Pathway: Sulfur metabolism - Ralstonia solanacearum PSI07
KEGG pathway rsl00920
Organism: Ralstonia solanacearum PSI07 (Prokaryotes > Bacteria > Betaproteobacteria > Ralstonia)
Genes are placed on KEGG's reference pathway by orthology. The organism may not use every step.
Class: Metabolism > Energy metabolism

Cysteine biosynthesis, serine => cysteine (module M00021, complete in this genome)
(1) L-Serine => O-Acetyl-L-serine. L-Serine + Acetyl-CoA <=> O-Acetyl-L-serine + CoA (R00586, EC 2.3.1.30). Catalysed by serine O-acetyltransferase: cysE (RPSI07_2215).
(2) O-Acetyl-L-serine + Hydrogen sulfide => L-Cysteine. O-Acetyl-L-serine + Hydrogen sulfide <=> L-Cysteine + Acetate (R00897, EC 2.5.1.47). Catalysed by cysteine synthase: cysK (RPSI07_mp0255).

Assimilatory sulfate reduction, sulfate => H2S (module M00176, partly present)
(1) Sulfate <=> Adenylyl sulfate. ATP + Sulfate <=> Diphosphate + Adenylyl sulfate (R00529, EC 2.7.7.4). Catalysed by sulfate adenylyltransferase subunit 1: cysN (RPSI07_1053); sulfate adenylyltransferase subunit 2: cysD (RPSI07_1052).
(2) Adenylyl sulfate => 3'-Phosphoadenylyl sulfate. ATP + Adenylyl sulfate <=> ADP + 3'-Phosphoadenylyl sulfate (R00509, EC 2.7.1.25). Catalysed by adenylylsulfate kinase: cysC (RPSI07_mp0114), cysC (RPSI07_mp1348).
(3) 3'-Phosphoadenylyl sulfate => Sulfite. Thioredoxin + 3'-Phosphoadenylyl sulfate <=> Thioredoxin disulfide + Sulfite + Adenosine 3',5'-bisphosphate (R02021, EC 1.8.4.8). Catalysed by phosphoadenosine phosphosulfate reductase: cysH (RPSI07_1051).
(4) Sulfite <=> Hydrogen sulfide. Hydrogen sulfide + 3 NADP+ + 3 H2O <=> Sulfite + 3 NADPH + 3 H+ (R00858, EC 1.8.1.2). Catalysed by sulfite reductase (NADPH) hemoprotein beta-component: cysI (RPSI07_1049).

Dimethylsulfoniopropionate (DMSP) degradation, demethylation pathway, DMSP => methanethiol (module M00990, partly present)
(1) S,S-Dimethyl-beta-propiothetin => 3-(Methylthio)propanoate. Reaction R10333. No gene is listed for this step.
(2) 3-(Methylthio)propanoate => 3-(Methylthio)propanoyl-CoA. ATP + 3-(Methylthio)propanoate + CoA <=> AMP + Diphosphate + 3-(Methylthio)propanoyl-CoA (R10820, EC 6.2.1.44). Catalysed by 3-(methylthio)propionyl---CoA ligase: alkK (RPSI07_1790).
(3) 3-(Methylthio)propanoyl-CoA => 3-(Methylthio)acryloyl-CoA. 3-(Methylthio)propanoyl-CoA + Acceptor <=> 3-(Methylthio)acryloyl-CoA + Reduced acceptor (R11130, EC 1.3.99.41). Catalysed by 3-(methylsulfanyl)propanoyl-CoA dehydrogenase: RPSI07_2459, RPSI07_2895.
(4) 3-(Methylthio)acryloyl-CoA => Methanethiol + Acetaldehyde. Reaction R10936. No gene is listed for this step.

Further reactions
- Thiosulfate => Sulfate. Thiosulfate + 5 H2O + 8 Ferricytochrome c <=> 2 Sulfate + 8 Ferrocytochrome c + 10 H+ (R10151). Catalysed by L-cysteine S-thiosulfotransferase: RPSI07_0191; L-cysteine S-thiosulfotransferase: RPSI07_0192; S-sulfosulfanyl-L-cysteine sulfohydrolase: RPSI07_0194; sulfur-oxidizing protein SoxY: soxY (RPSI07_0188); sulfur-oxidizing protein SoxZ: soxZ (RPSI07_0189).
- Hydrogen sulfide => Sulfur. Hydrogen sulfide + 2 Ferricytochrome c <=> Sulfur + 2 Ferrocytochrome c + 2 H+ (R09499, EC 1.8.2.3). Catalysed by sulfide dehydrogenase [flavocytochrome c] flavoprotein chain: soxF (RPSI07_0185); cytochrome subunit of sulfide dehydrogenase: RPSI07_0184.
- Sulfate <=> Adenylyl sulfate. ADP + Sulfate <=> Orthophosphate + Adenylyl sulfate (R00530, EC 2.7.7.5). Catalysed by sulfate adenylyltransferase (ADP) / ATP adenylyltransferase: RPSI07_mp1157.
- Sulfite => Sulfate. Sulfite + H2O + 2 Ferricytochrome c <=> Sulfate + 2 Ferrocytochrome c + 2 H+ (R00528, EC 1.8.2.1). Catalysed by sulfite dehydrogenase (cytochrome) subunit A: sorA (RPSI07_2531).
- O-Succinyl-L-homoserine + Hydrogen sulfide => Succinate + L-Homocysteine. O-Succinyl-L-homoserine + Hydrogen sulfide <=> L-Homocysteine + Succinate (R01288, EC 2.5.1.48). Catalysed by cystathionine gamma-synthase: RPSI07_mp0706.
- Hydrogen sulfide => Polysulfide. n Hydrogen sulfide + n Quinone <=> Polysulfide + n Hydroquinone (R10152, EC 1.8.5.4). Catalysed by sulfide:quinone oxidoreductase: RPSI07_1582.
- Thiosulfate => Sulfite. Thiosulfate + Cyanide ion <=> Sulfite + Thiocyanate (R01931, EC 2.8.1.1). Catalysed by thiosulfate/3-mercaptopyruvate sulfurtransferase: sseA (RPSI07_1196).
- L-Homoserine => O-Succinyl-L-homoserine. Succinyl-CoA + L-Homoserine <=> CoA + O-Succinyl-L-homoserine (R01777, EC 2.3.1.46). Catalysed by homoserine O-acetyltransferase/O-succinyltransferase: metX (RPSI07_3352).
- Alkanesulfonate => Sulfite. Alkanesulfonate + Reduced FMN + Oxygen <=> Aldehyde + FMN + Sulfite + H2O (R07210, EC 1.14.14.5). Catalysed by FMN reductase: ssuE (RPSI07_2030); alkanesulfonate monooxygenase: ssuD (RPSI07_2028).
- Methanesulfonic acid => Sulfite. Methanesulfonic acid + Reduced FMN + Oxygen <=> FMN + Sulfite + H2O + Formaldehyde (R10206, EC 1.14.14.34, 1.14.14.5). Catalysed by FMN reductase: ssuE; alkanesulfonate monooxygenase: ssuD.

Other genes on the map
- cysP (RPSI07_2031): thiosulfate transport protein; ABC superfamily, periplasmic and binding component [K23163]
- cysT (RPSI07_2022): thiosulfate transport protein; ABC superfamily, membrane component [K02046]
- cysW (RPSI07_2021): thiosulfate transport protein; ABC superfamily, membrane component [K02047]
- cysA (RPSI07_2020): thiosulfate transport protein; ABC transporter, ATP-binding component [K02045; EC 7.3.2.3]
- ssuA (RPSI07_mp1371): alkanesulfonate transporter subunit; periplasmic-binding component of ABC superfamily [K15553]
- ssuA (RPSI07_2029): alkanesulfonates binding signal peptide protein [K15553]
- RPSI07_0049: putative ABC transporter, periplasmic-binding component [K15553]
- RPSI07_2179: putative ABC transporter, periplasmic-binding component [K15553]
- RPSI07_mp1524: putative ABC-type nitrate/sulfonate/bicarbonate transport systems, periplasmic components (tauA) [K15553]
- ssuC (RPSI07_2027): alkanesulfonate transport protein; ABC superfamily, membrane component [K15554]
- RPSI07_mp1523: Binding-protein-dependent transport systems (glycine betaine and nitrate/sulfonate/bicarbonate) inner membrane component, ABC transporter, permease protein [K15554]
- RPSI07_2177: putative ABC-type transport system, permease component [K15554]
- ssuB (RPSI07_2026): Aliphatic sulfonates import ATP-binding protein [K15555; EC 7.6.2.14]
- tauB (RPSI07_mp1522): Taurine-transporting ATPase, ABC transporter, atp_binding component [K15555; EC 7.6.2.14]
- RPSI07_2178: putative ABC-type multidrug transport system, ATPase component [K15555; EC 7.6.2.14]

Modules complete in this genome
- Cysteine biosynthesis, serine => cysteine (M00021)
- Sulfur oxidation, SOX system, thiosulfate => sulfate (M00595)
- Sulfide oxidation, sulfide => sulfur (M00985)
